Organism: Alitibacter langaaensis DSM 22999. Proteins placed by automatic annotation (unreviewed entries).

Member: glucose-6-phosphate isomerase (EC 5.3.1.9). Genes: pgi (C8D76_10918, A0A2U0SNY4)
  alpha-D-glucose 6-phosphate = beta-D-fructose 6-phosphate [RHEA:11816]
Member: triose-phosphate isomerase (EC 5.3.1.1). Genes: tpiA (C8D76_10298, A0A2U0TCS3)
  D-glyceraldehyde 3-phosphate = dihydroxyacetone phosphate [RHEA:18585]
Member: phosphoenolpyruvate carboxykinase (ATP) (EC 4.1.1.49). Genes: pckA (C8D76_11514, A0A2U0SL99)
  oxaloacetate + ATP = phosphoenolpyruvate + ADP + CO2 [RHEA:18617]

Pathway: gluconeogenesis (carbohydrate biosynthesis) in Alitibacter langaaensis DSM 22999.
